A KEGG organism pathway
Organism: Rhizobium gallicum bv. gallicum (Prokaryotes > Bacteria > Alphaproteobacteria > Rhizobium)
Genes are placed on KEGG's reference pathway by orthology. The organism may not use every step.

Reaction sequence 1 (genes listed for only part of it)
1. Sulfur-carrier protein => Adenylyl-[sulfur-carrier protein]. Reaction R07459. No gene is listed for this step.
2. Adenylyl-[sulfur-carrier protein] => Thiocarboxy-[sulfur-carrier protein]. Reaction R07461. No gene is listed for this step.
3. New starting compound: Glycine => Iminoglycine. Glycine + Oxygen <=> Iminoglycine + Hydrogen peroxide (R07463, EC 1.4.3.19). Catalysed by glycine oxidase: thiO (RGR602_PC01291), RGR602_CH02779.
4. 1-Deoxy-D-xylulose 5-phosphate + Iminoglycine + Thiocarboxy-[sulfur-carrier protein] => 2-[(2R,5Z)-2-Carboxy-4-methylthiazol-5(2H)-ylidene]ethyl phosphate. 1-Deoxy-D-xylulose 5-phosphate + Iminoglycine + Thiocarboxy-[sulfur-carrier protein] <=> 2-[(2R,5Z)-2-Carboxy-4-methylthiazol-5(2H)-ylidene]ethyl phosphate + Sulfur-carrier protein + 2 H2O (R10247, EC 2.8.1.10). Catalysed by thiazole synthase: thiG (RGR602_PC01289).
5. 2-[(2R,5Z)-2-Carboxy-4-methylthiazol-5(2H)-ylidene]ethyl phosphate => 2-(2-Carboxy-4-methylthiazol-5-yl)ethyl phosphate. Reaction R09977. No gene is listed for this step.
6. New starting compound: Aminoimidazole ribotide => 4-Amino-2-methyl-5-(phosphooxymethyl)pyrimidine. Aminoimidazole ribotide + S-Adenosyl-L-methionine <=> 4-Amino-2-methyl-5-(phosphooxymethyl)pyrimidine + 5'-Deoxyadenosine + L-Methionine + Formate + CO (R03472, EC 4.1.99.17). Catalysed by phosphomethylpyrimidine synthase: thiC (RGR602_PC01292).
7. 4-Amino-2-methyl-5-(phosphooxymethyl)pyrimidine => 4-Amino-5-hydroxymethyl-2-methylpyrimidine diphosphate. ATP + 4-Amino-2-methyl-5-(phosphooxymethyl)pyrimidine <=> ADP + 4-Amino-5-hydroxymethyl-2-methylpyrimidine diphosphate (R04509, EC 2.7.4.7). Catalysed by hydroxymethylpyrimidine/phosphomethylpyrimidine kinase: thiD (RGR602_PC01061).
8. 4-Amino-5-hydroxymethyl-2-methylpyrimidine diphosphate + 2-(2-Carboxy-4-methylthiazol-5-yl)ethyl phosphate => Thiamin monophosphate. 4-Amino-5-hydroxymethyl-2-methylpyrimidine diphosphate + 2-(2-Carboxy-4-methylthiazol-5-yl)ethyl phosphate <=> Thiamin monophosphate + Diphosphate + CO2 (R10712, EC 2.5.1.3). Catalysed by thiamine-phosphate pyrophosphorylase: thiE (RGR602_PC01288), RGR602_CH03420.
9. Thiamin monophosphate => Thiamin diphosphate. Reaction R00617. No gene is listed for this step.

Reaction sequence 2 (genes listed for only part of it)
1. 5-(2-Hydroxyethyl)-4-methylthiazole => 4-Methyl-5-(2-phosphooxyethyl)thiazole. Reaction R04448. No gene is listed for this step.
2. New starting compound: 4-Amino-5-hydroxymethyl-2-methylpyrimidine => 4-Amino-2-methyl-5-(phosphooxymethyl)pyrimidine. ATP + 4-Amino-5-hydroxymethyl-2-methylpyrimidine <=> ADP + 4-Amino-2-methyl-5-(phosphooxymethyl)pyrimidine (R03471, EC 2.7.1.49). Catalysed by hydroxymethylpyrimidine/phosphomethylpyrimidine kinase: thiD.
3. 4-Amino-2-methyl-5-(phosphooxymethyl)pyrimidine => 4-Amino-5-hydroxymethyl-2-methylpyrimidine diphosphate. Reaction R04509 (thiD), as in step 7 of reaction sequence 1.
4. 4-Amino-5-hydroxymethyl-2-methylpyrimidine diphosphate + 4-Methyl-5-(2-phosphooxyethyl)thiazole => Thiamin monophosphate. 4-Amino-5-hydroxymethyl-2-methylpyrimidine diphosphate + 4-Methyl-5-(2-phosphooxyethyl)thiazole <=> Diphosphate + Thiamin monophosphate (R03223, EC 2.5.1.3). Catalysed by thiamine-phosphate pyrophosphorylase: thiE, RGR602_CH03420.

Further reactions
- Thiamine => Thiamin diphosphate. ATP + Thiamine <=> AMP + Thiamin diphosphate (R00619, EC 2.7.6.2). Catalysed by thiamine pyrophosphokinase: RGR602_CH03931.
- Thiamin diphosphate => Thiamin triphosphate. Thiamin diphosphate + ADP <=> Thiamin triphosphate + AMP (R11319, EC 2.7.4.3). Catalysed by adenylate kinase: adk-2 (RGR602_PA00051), adk-1 (RGR602_CH01602).
- Thiamine => 4-Amino-5-hydroxymethyl-2-methylpyrimidine + 5-(2-Hydroxyethyl)-4-methylthiazole. Thiamine + H2O <=> 4-Amino-5-hydroxymethyl-2-methylpyrimidine + 5-(2-Hydroxyethyl)-4-methylthiazole + H+ (R02133, EC 3.5.99.2). Catalysed by thiaminase (transcriptional activator TenA): RGR602_PC01517.
- 4-Amino-5-aminomethyl-2-methylpyrimidine => 4-Amino-5-hydroxymethyl-2-methylpyrimidine. 4-Amino-5-aminomethyl-2-methylpyrimidine + H2O <=> 4-Amino-5-hydroxymethyl-2-methylpyrimidine + Ammonia (R09993, EC 3.5.99.2). Catalysed by thiaminase (transcriptional activator TenA): RGR602_PC01517.
- D-Glyceraldehyde 3-phosphate + Pyruvate => 1-Deoxy-D-xylulose 5-phosphate. Pyruvate + D-Glyceraldehyde 3-phosphate <=> 1-Deoxy-D-xylulose 5-phosphate + CO2 (R05636, EC 2.2.1.7). Catalysed by 1-deoxy-D-xylulose-5-phosphate synthase: dxs (RGR602_CH00973).
- [Enzyme]-cysteine + L-Cysteine => [Enzyme]-S-sulfanylcysteine. [Enzyme]-cysteine + L-Cysteine <=> [Enzyme]-S-sulfanylcysteine + L-Alanine (R07460, EC 2.8.1.7). Catalysed by cysteine desulfurase: nifS-2 (RGR602_PB00255), nifS-1 (RGR602_CH02057).

The pathway described above: Thiamine metabolism - Rhizobium gallicum bv. gallicum
KEGG pathway rga00730
Class: Metabolism > Metabolism of cofactors and vitamins
